# Methane metabolism - Sphingobacterium psychroaquaticum
KEGG pathway spsc00680
Organism: Sphingobacterium psychroaquaticum (Prokaryotes > Bacteria > Bacteroidota > Sphingobacterium)
Derived from the reference map by orthology, which does not show that the pathway is active here.
Class: Metabolism > Energy metabolism

[Serine biosynthesis, glycerate-3P => serine (module M00020, partly present)]
1. 3-Phospho-D-glycerate => 3-Phosphonooxypyruvate. 3-Phospho-D-glycerate + NAD+ <=> 3-Phosphonooxypyruvate + NADH + H+ (R01513, EC 1.1.1.95). Catalysed by D-3-phosphoglycerate dehydrogenase / 2-oxoglutarate reductase: E2P86_11200, E2P86_14680, E2P86_16135, E2P86_09225.
2. 3-Phosphonooxypyruvate => O-Phospho-L-serine. O-Phospho-L-serine + 2-Oxoglutarate <=> 3-Phosphonooxypyruvate + L-Glutamate (R04173, EC 2.6.1.52). Catalysed by phosphoserine aminotransferase: serC (E2P86_09220), serC (E2P86_03775).
3. O-Phospho-L-serine => L-Serine. Reaction R00582. No gene is listed for this step.

[Formaldehyde assimilation, xylulose monophosphate pathway (module M00344, partly present)]
1. Formaldehyde => Glycerone. Reaction R01440. No gene is listed for this step.
2. Glycerone => Glycerone phosphate. Reaction R01011. No gene is listed for this step.
3. Glycerone phosphate <=> D-Fructose 1,6-bisphosphate. D-Fructose 1,6-bisphosphate <=> Glycerone phosphate + D-Glyceraldehyde 3-phosphate (R01068, EC 4.1.2.13). Catalysed by fructose-bisphosphate aldolase, class II: fbaA (E2P86_14405).
4. D-Fructose 1,6-bisphosphate => D-Fructose 6-phosphate. D-Fructose 1,6-bisphosphate + H2O <=> D-Fructose 6-phosphate + Orthophosphate (R00762, EC 3.1.3.11). Catalysed by fructose-1,6-bisphosphatase I: E2P86_08800.

[Further reactions]
- Glycine => L-Serine. 5,10-Methylenetetrahydrofolate + Glycine + H2O <=> Tetrahydrofolate + L-Serine (R00945, EC 2.1.2.1). Catalysed by glycine hydroxymethyltransferase: E2P86_14915, E2P86_03765.
- 2-Phospho-D-glycerate <=> Phosphoenolpyruvate. 2-Phospho-D-glycerate <=> Phosphoenolpyruvate + H2O (R00658, EC 4.2.1.11). Catalysed by enolase 1/2/3: E2P86_03835.
- Phosphoenolpyruvate => Oxaloacetate. Orthophosphate + Oxaloacetate <=> H2O + Phosphoenolpyruvate + CO2 (R00345, EC 4.1.1.31). Catalysed by phosphoenolpyruvate carboxylase: E2P86_13795.
- Oxaloacetate => (S)-Malate. (S)-Malate + NAD+ <=> Oxaloacetate + NADH + H+ (R00342, EC 1.1.1.37). Catalysed by malate dehydrogenase: E2P86_05270.
- Coenzyme M 7-mercaptoheptanoylthreonine-phosphate heterodisulfide => Coenzyme B + Coenzyme M. Coenzyme M 7-mercaptoheptanoylthreonine-phosphate heterodisulfide + Dihydromethanophenazine <=> Coenzyme B + Coenzyme M + Methanophenazine (R04540, EC 1.8.98.1). Catalysed by heterodisulfide reductase subunit D: E2P86_13770.
- Acetate <=> Acetyl-CoA. ATP + Acetate + CoA <=> AMP + Diphosphate + Acetyl-CoA (R00235, EC 6.2.1.1). Catalysed by acetyl-CoA synthetase: acs (E2P86_14690).
- (2R)-3-Sulfolactate => 3-Sulfopyruvate. (2R)-3-Sulfolactate + NAD+ <=> 3-Sulfopyruvate + NADH + H+ (R07136, EC 1.1.1.37). Catalysed by malate dehydrogenase: E2P86_05270.
- D-Fructose 6-phosphate => D-Fructose 1,6-bisphosphate. ATP + D-Fructose 6-phosphate <=> ADP + D-Fructose 1,6-bisphosphate (R00756, EC 2.7.1.11). Catalysed by 6-phosphofructokinase 1: pfkA (E2P86_16880), pfkA (E2P86_06865).
- L-Serine => 5,10-Methylenetetrahydromethanopterin. L-Serine + 5,6,7,8-Tetrahydromethanopterin <=> 5,10-Methylenetetrahydromethanopterin + Glycine + H2O (R09099, EC 2.1.2.1). Catalysed by glycine hydroxymethyltransferase: E2P86_14915, E2P86_03765.
- 2-Phospho-D-glycerate <=> 3-Phospho-D-glycerate (R01518, EC 5.4.2.12). Catalysed by 2,3-bisphosphoglycerate-independent phosphoglycerate mutase: E2P86_13755.
- Trimethylamine => Trimethylamine N-oxide. Trimethylamine + NADPH + H+ + Oxygen <=> Trimethylamine N-oxide + NADP+ + H2O (R05623, EC 1.14.13.148). Catalysed by trimethylamine monooxygenase: E2P86_10340.
